Pentose phosphate pathway in Weissella minor

Class: Carbohydrate degradation. Proteins placed by automatic annotation (unreviewed entries).

Sub-pathway: D-ribose 5-phosphate from D-ribulose 5-phosphate (non-oxidative stage)
Step 1 of 1: ribose-5-phosphate isomerase (EC 5.3.1.6). Genes: rpiA (IV67_GL001695, A0A0R2JRW3)
  aldehydo-D-ribose 5-phosphate = D-ribulose 5-phosphate [RHEA:14657]

Sub-pathway: D-ribulose 5-phosphate from D-glucose 6-phosphate (oxidative stage)
Step 1 of 3: glucose-6-phosphate dehydrogenase (NADP(+)) (EC 1.1.1.49); glucose-6-phosphate dehydrogenase [NAD(P)(+)] (EC 1.1.1.363). Genes: zwf (IV67_GL001697, A0A0R2JQZ1)
  D-glucose 6-phosphate + NADP(+) = 6-phospho-D-glucono-1,5-lactone + NADPH + H(+) [RHEA:15841]
Step 3 of 3: phosphogluconate dehydrogenase (NADP(+)-dependent, decarboxylating) (EC 1.1.1.44). Genes: IV67_GL001370 (A0A0R2JKU8)
  6-phospho-D-gluconate + NADP(+) = D-ribulose 5-phosphate + CO2 + NADPH [RHEA:10116]
